Organism: Mus musculus (translated from human by orthology)

Regulation collected from pathway and interaction resources:
Binding partners, no direction known: Ddx24 [HPRD, SPIKE; PMID 16169070]; Sephs1 [HPRD, SPIKE; PMID 16169070]

Target: Spaca9
Identifier: Q7TPM5
Protein name: Sperm acrosome-associated protein 9